Organism: Avicennia marina
Source: MapMan bin assignment (PLAZA 5.0)

Genes assigned to this bin (7):
MSTRG.11595, MSTRG.13105, MSTRG.16054, MSTRG.22796, MSTRG.26035, MSTRG.4684, MSTRG.9404

MapMan bin: Cell cycle organisation > mitosis and meiosis > sister chromatid separation > cohesin establishment > cohesin cofactor (PDS5)
Identifier: 13.3.4.3.2
Parent bin: Cell cycle organisation > mitosis and meiosis > sister chromatid separation > cohesin establishment
